MapMan bin: Protein biosynthesis > ribosome biogenesis > small ribosomal subunit (SSU) > SSU processome > pre-40S ribosomal subunit nuclear export > export factor (Ltv1)
Species: Oryza alta
Database: MapMan bin assignment (PLAZA 5.0)
Identifier: 17.1.3.2.2.1
Parent bin: Protein biosynthesis > ribosome biogenesis > small ribosomal subunit (SSU) > SSU processome > pre-40S ribosomal subunit nuclear export

Genes assigned to this bin (4):
GWHGAZTO024260, GWHGAZTO045197, GWHGAZTO074409, GWHGAZTO092713
